Pathway: D-Amino acid metabolism - Weissella diestrammenae
KEGG pathway wdi00470
Organism: Weissella diestrammenae (Prokaryotes > Bacteria > Bacilli > Weissella)
Projected from a reference pathway through KEGG orthologs, so not all of it need apply to this organism.
Class: Metabolism > Metabolism of other amino acids

[Reactions]
- L-Alanine <=> D-Alanine (R00401, EC 5.1.1.1). Catalysed by alanine racemase: alr (H9L19_02460), alr (H9L19_05815).
- D-Alanine => D-Alanyl-D-alanine. ATP + 2 D-Alanine <=> ADP + Orthophosphate + D-Alanyl-D-alanine (R01150, EC 6.3.2.4). Catalysed by D-alanine-D-alanine ligase: H9L19_04600.
- D-Alanine => O-D-Alanyl-poly(ribitol phosphate). ATP + D-Alanine + Poly(ribitol phosphate) <=> AMP + Diphosphate + O-D-Alanyl-poly(ribitol phosphate) (R02718, EC 6.1.1.13). Catalysed by D-alanine--poly(phosphoribitol) ligase subunit 1: dltA (H9L19_02425); D-alanine--poly(phosphoribitol) ligase subunit 2: dltC (H9L19_02415).
- D-Glutamine => D-Glutamate. D-Glutamine + H2O <=> D-Glutamate + Ammonia (R01579, EC 3.5.1.2). Catalysed by phosphoribosylformylglycinamidine synthase subunit PurQ / glutaminase: purQ (H9L19_05620).
- D-Glutamate => UDP-N-acetylmuramoyl-L-alanyl-D-glutamate. ATP + UDP-N-acetylmuramoyl-L-alanine + D-Glutamate <=> ADP + Orthophosphate + UDP-N-acetylmuramoyl-L-alanyl-D-glutamate (R02783, EC 6.3.2.9). Catalysed by UDP-N-acetylmuramoylalanine--D-glutamate ligase: H9L19_01285.
- L-Glutamate <=> D-Glutamate (R00260, EC 5.1.1.3). Catalysed by glutamate racemase: racE (H9L19_00670).
- meso-2,6-Diaminoheptanedioate => L-Lysine. meso-2,6-Diaminoheptanedioate <=> L-Lysine + CO2 (R00451, EC 4.1.1.20). Catalysed by diaminopimelate decarboxylase: lysA (H9L19_05820).
